Protein ubiquitination in Hibiscus syriacus (part 1 of 2)

Class: Protein modification. Proteins placed by automatic annotation (unreviewed entries).

Member: primary-amine oxidase (EC 1.4.3.21). Genes: F3Y22_tig00110156pilonHSYRG00501 (A0A6A3BIT0)
  a primary methyl amine + O2 + H2O = an aldehyde + H2O2 + NH4(+) [RHEA:16153]
Member: peptidylprolyl isomerase (EC 5.2.1.8). Genes: F3Y22_tig00111947pilonHSYRG00050 (A0A6A2XNN9), F3Y22_tig00111088pilonHSYRG00421 (A0A6A2Z2T9)
  [protein]-peptidylproline (omega=180) = [protein]-peptidylproline (omega=0) [RHEA:16237]
Member: CDP-diacylglycerol--serine O-phosphatidyltransferase (EC 2.7.8.8). Genes: F3Y22_tig00007895pilonHSYRG00107 (A0A6A3CF76)
  a CDP-1,2-diacyl-sn-glycerol + L-serine = a 1,2-diacyl-sn-glycero-3-phospho-L-serine + CMP + H(+) [RHEA:16913]
Other members. Genes: F3Y22_tig00117056pilonHSYRG01405 (A0A6A2W928), F3Y22_tig00117056pilonHSYRG00924 (A0A6A2W9P2), F3Y22_tig00117040pilonHSYRG00123 (A0A6A2WA12), F3Y22_tig00117034pilonHSYRG00698 (A0A6A2WAI0), F3Y22_tig00117034pilonHSYRG00490 (A0A6A2WBK2), F3Y22_tig00117016pilonHSYRG00486 (A0A6A2WCF0), F3Y22_tig00117016pilonHSYRG00481 (A0A6A2WCJ3), F3Y22_tig00117012pilonHSYRG00229 (A0A6A2WCL9), F3Y22_tig00117012pilonHSYRG00284 (A0A6A2WCM5), F3Y22_tig00117005pilonHSYRG00270 (A0A6A2WD73), F3Y22_tig00117056pilonHSYRG00681 (A0A6A2WDA6), F3Y22_tig00117012pilonHSYRG00038 (A0A6A2WDG3), F3Y22_tig00117056pilonHSYRG01000 (A0A6A2WDN3), F3Y22_tig00117021pilonHSYRG00275 (A0A6A2WEH0), F3Y22_tig00117005pilonHSYRG00141 (A0A6A2WFB0), F3Y22_tig00116996pilonHSYRG00256 (A0A6A2WFV3), F3Y22_tig00117034pilonHSYRG00277 (A0A6A2WG22), F3Y22_tig00117034pilonHSYRG00405 (A0A6A2WG64), F3Y22_tig00116996pilonHSYRG00435 (A0A6A2WH73), F3Y22_tig00116971pilonHSYRG00707 (A0A6A2WHB7), F3Y22_tig00117032pilonHSYRG00181 (A0A6A2WHE0), F3Y22_tig00117032pilonHSYRG00214 (A0A6A2WHI0), F3Y22_tig00116971pilonHSYRG00937 (A0A6A2WHJ4), F3Y22_tig00117032pilonHSYRG00279 (A0A6A2WHJ7), F3Y22_tig00116971pilonHSYRG00291 (A0A6A2WHZ2), F3Y22_tig00116965pilonHSYRG00672 (A0A6A2WIA7), F3Y22_tig00117016pilonHSYRG00586 (A0A6A2WIV2), F3Y22_tig00116964pilonHSYRG00486 (A0A6A2WJ16), F3Y22_tig00117012pilonHSYRG00297 (A0A6A2WJ27), F3Y22_tig00116962pilonHSYRG00690 (A0A6A2WJB7), F3Y22_tig00116962pilonHSYRG00708 (A0A6A2WJC1), F3Y22_tig00116969pilonHSYRG00005 (A0A6A2WJP6), F3Y22_tig00116962pilonHSYRG01130 (A0A6A2WJZ9), F3Y22_tig00116951pilonHSYRG00225 (A0A6A2WKW8), F3Y22_tig00116951pilonHSYRG00226 (A0A6A2WL36), F3Y22_tig00117056pilonHSYRG00859 (A0A6A2WLC1), F3Y22_tig00117056pilonHSYRG00944 (A0A6A2WLE2), F3Y22_tig00116944pilonHSYRG00095 (A0A6A2WLV2), F3Y22_tig00117048pilonHSYRG00653 (A0A6A2WM14), F3Y22_tig00116951pilonHSYRG00853 (A0A6A2WM33), F3Y22_tig00116925pilonHSYRG00019 (A0A6A2WM72), F3Y22_tig00116937pilonHSYRG00215 (A0A6A2WMC3), F3Y22_tig00116951pilonHSYRG00523 (A0A6A2WMN3), F3Y22_tig00116944pilonHSYRG00131 (A0A6A2WN46), F3Y22_tig00113722pilonHSYRG00405 (A0A6A2WN83), F3Y22_tig00116939pilonHSYRG00025 (A0A6A2WNA3), F3Y22_tig00117032pilonHSYRG00194 (A0A6A2WND5), F3Y22_tig00113721pilonHSYRG00003 (A0A6A2WNF0), F3Y22_tig00113721pilonHSYRG00121 (A0A6A2WNJ5), F3Y22_tig00113337pilonHSYRG00143 (A0A6A2WP82), F3Y22_tig00113338pilonHSYRG00054 (A0A6A2WP96), F3Y22_tig00113337pilonHSYRG00144 (A0A6A2WPG7), F3Y22_tig00113548pilonHSYRG00084 (A0A6A2WPM1), F3Y22_tig00113722pilonHSYRG00244 (A0A6A2WPV4), F3Y22_tig00113301pilonHSYRG00033 (A0A6A2WQ26), F3Y22_tig00113156pilonHSYRG00061 (A0A6A2WQ99), F3Y22_tig00113716pilonHSYRG00041 (A0A6A2WQK4), F3Y22_tig00113123pilonHSYRG00181 (A0A6A2WR22), F3Y22_tig00113002pilonHSYRG00008 (A0A6A2WRE5), F3Y22_tig00112925pilonHSYRG00092 (A0A6A2WRI4), F3Y22_tig00112925pilonHSYRG00093 (A0A6A2WRJ3), F3Y22_tig00112888pilonHSYRG00075 (A0A6A2WRW3), F3Y22_tig00116989pilonHSYRG00262 (A0A6A2WSH0), F3Y22_tig00116971pilonHSYRG00834 (A0A6A2WSW4), F3Y22_tig00112910pilonHSYRG00071 (A0A6A2WT09), F3Y22_tig00112801pilonHSYRG00060 (A0A6A2WTL8), F3Y22_tig00116965pilonHSYRG00267 (A0A6A2WTS1), F3Y22_tig00112789pilonHSYRG00053 (A0A6A2WU57), F3Y22_tig00112738pilonHSYRG00106 (A0A6A2WUC4), F3Y22_tig00112688pilonHSYRG00017 (A0A6A2WUC7), F3Y22_tig00112699pilonHSYRG00012 (A0A6A2WV64), F3Y22_tig00112611pilonHSYRG00012 (A0A6A2WV73), F3Y22_tig00112673pilonHSYRG00064 (A0A6A2WVC9), F3Y22_tig00112637pilonHSYRG00029 (A0A6A2WVJ8), F3Y22_tig00112530pilonHSYRG00264 (A0A6A2WWN8), F3Y22_tig00112523pilonHSYRG00256 (A0A6A2WX96), F3Y22_tig00116958pilonHSYRG00174 (A0A6A2WXF5), F3Y22_tig00116959pilonHSYRG00479 (A0A6A2WXN5), F3Y22_tig00112471pilonHSYRG00009 (A0A6A2WY21), F3Y22_tig00117040pilonHSYRG00020 (A0A6A2WYM0), F3Y22_tig00112429pilonHSYRG00047 (A0A6A2WYQ1), F3Y22_tig00112411pilonHSYRG00020 (A0A6A2WYY0), F3Y22_tig00112428pilonHSYRG00076 (A0A6A2WZQ4), F3Y22_tig00117034pilonHSYRG01082 (A0A6A2WZT7), F3Y22_tig00112395pilonHSYRG00029 (A0A6A2X000), F3Y22_tig00112399pilonHSYRG00004 (A0A6A2X070), F3Y22_tig00112344pilonHSYRG00019 (A0A6A2X0H4), F3Y22_tig00112343pilonHSYRG00035 (A0A6A2X0Y5), F3Y22_tig00112343pilonHSYRG00197 (A0A6A2X100), F3Y22_tig00116951pilonHSYRG01000 (A0A6A2X1D5), F3Y22_tig00112343pilonHSYRG00105 (A0A6A2X1G9), F3Y22_tig00112285pilonHSYRG00385 (A0A6A2X205), F3Y22_tig00117011pilonHSYRG00008 (A0A6A2X2D0), F3Y22_tig00112281pilonHSYRG00094 (A0A6A2X2Q1), F3Y22_tig00117005pilonHSYRG00129 (A0A6A2X2S7), F3Y22_tig00112249pilonHSYRG00027 (A0A6A2X2T7), F3Y22_tig00112864pilonHSYRG00106 (A0A6A2X4W1), F3Y22_tig00113716pilonHSYRG00060 (A0A6A2X592), F3Y22_tig00112131pilonHSYRG00042 (A0A6A2X5I7), F3Y22_tig00112159pilonHSYRG00184 (A0A6A2X5J8), F3Y22_tig00112114pilonHSYRG00148 (A0A6A2X6D5), F3Y22_tig00116989pilonHSYRG00381 (A0A6A2X6F1), F3Y22_tig00116984pilonHSYRG00201 (A0A6A2X6N4), F3Y22_tig00112081pilonHSYRG00007 (A0A6A2X6Q7), F3Y22_tig00112738pilonHSYRG00188 (A0A6A2X6T6), F3Y22_tig00112000pilonHSYRG00355 (A0A6A2X6U7), F3Y22_tig00111990pilonHSYRG00086 (A0A6A2X757), F3Y22_tig00111989pilonHSYRG00036 (A0A6A2X766), F3Y22_tig00112737pilonHSYRG00038 (A0A6A2X7D1), F3Y22_tig00113096pilonHSYRG00049 (A0A6A2X7J6), F3Y22_tig00111947pilonHSYRG00027 (A0A6A2X7X8), F3Y22_tig00112988pilonHSYRG00237 (A0A6A2X879), F3Y22_tig00111952pilonHSYRG00006 (A0A6A2X894), F3Y22_tig00111947pilonHSYRG00169 (A0A6A2X8F8), F3Y22_tig00112614pilonHSYRG00064 (A0A6A2X8H1), F3Y22_tig00111983pilonHSYRG00163 (A0A6A2X8I2), F3Y22_tig00111941pilonHSYRG00141 (A0A6A2X8I9), F3Y22_tig00117046pilonHSYRG00037 (A0A6A2X8Q6), F3Y22_tig00112925pilonHSYRG00095 (A0A6A2X8V6), F3Y22_tig00111877pilonHSYRG00177 (A0A6A2X957), F3Y22_tig00112528pilonHSYRG00053 (A0A6A2X9B6), F3Y22_tig00111852pilonHSYRG00020 (A0A6A2X9J3), F3Y22_tig00117032pilonHSYRG00193 (A0A6A2XAJ3), F3Y22_tig00111848pilonHSYRG00378 (A0A6A2XAQ9), F3Y22_tig00117027pilonHSYRG00032 (A0A6A2XAR5), F3Y22_tig00112498pilonHSYRG00355 (A0A6A2XAZ2), F3Y22_tig00112762pilonHSYRG00117 (A0A6A2XB01), F3Y22_tig00117056pilonHSYRG00650 (A0A6A2XBD1), F3Y22_tig00116962pilonHSYRG00717 (A0A6A2XBU3), F3Y22_tig00116962pilonHSYRG00999 (A0A6A2XC90), F3Y22_tig00117047pilonHSYRG00033 (A0A6A2XDF4), F3Y22_tig00112634pilonHSYRG00043 (A0A6A2XDL0), F3Y22_tig00116954pilonHSYRG00077 (A0A6A2XDR9), F3Y22_tig00111769pilonHSYRG00166 (A0A6A2XDU1), F3Y22_tig00117034pilonHSYRG00286 (A0A6A2XEC0), F3Y22_tig00111769pilonHSYRG00577 (A0A6A2XEJ2), F3Y22_tig00116996pilonHSYRG00282 (A0A6A2XFN2), F3Y22_tig00116944pilonHSYRG00163 (A0A6A2XFT7), F3Y22_tig00116944pilonHSYRG00289 (A0A6A2XFZ7), F3Y22_tig00112285pilonHSYRG00197 (A0A6A2XG74), F3Y22_tig00116939pilonHSYRG00193 (A0A6A2XG75), F3Y22_tig00111708pilonHSYRG00313 (A0A6A2XGN5), F3Y22_tig00112276pilonHSYRG00055 (A0A6A2XGV3), F3Y22_tig00111650pilonHSYRG00023 (A0A6A2XHM3), F3Y22_tig00112249pilonHSYRG00168 (A0A6A2XHM5), F3Y22_tig00112491pilonHSYRG00279 (A0A6A2XHW0), F3Y22_tig00111689pilonHSYRG00130 (A0A6A2XIE7), F3Y22_tig00117056pilonHSYRG00083 (A0A6A2XIW9), F3Y22_tig00111621pilonHSYRG00238 (A0A6A2XIX0), F3Y22_tig00111621pilonHSYRG00426 (A0A6A2XJ52), F3Y22_tig00112215pilonHSYRG00230 (A0A6A2XJ73), F3Y22_tig00116997pilonHSYRG00086 (A0A6A2XJQ9), F3Y22_tig00112206pilonHSYRG00312 (A0A6A2XJV9), F3Y22_tig00116997pilonHSYRG00242 (A0A6A2XK22), F3Y22_tig00112408pilonHSYRG00001 (A0A6A2XK30), F3Y22_tig00117056pilonHSYRG01406 (A0A6A2XKG7), F3Y22_tig00112159pilonHSYRG00391 (A0A6A2XKR3), F3Y22_tig00116997pilonHSYRG00896 (A0A6A2XKS3), F3Y22_tig00111584pilonHSYRG00054 (A0A6A2XL48), F3Y22_tig00111584pilonHSYRG00158 (A0A6A2XL74), F3Y22_tig00116996pilonHSYRG00496 (A0A6A2XLJ6), F3Y22_tig00116962pilonHSYRG00059 (A0A6A2XLQ7), F3Y22_tig00113098pilonHSYRG00027 (A0A6A2XM93), F3Y22_tig00112344pilonHSYRG00058 (A0A6A2XMD7), F3Y22_tig00112344pilonHSYRG00165 (A0A6A2XMJ6), F3Y22_tig00117016pilonHSYRG00493 (A0A6A2XPU4), F3Y22_tig00112231pilonHSYRG00103 (A0A6A2XRL1), F3Y22_tig00111402pilonHSYRG00513 (A0A6A2XTG6), F3Y22_tig00116962pilonHSYRG00718 (A0A6A2XTJ0), F3Y22_tig00116989pilonHSYRG00308 (A0A6A2XU75), F3Y22_tig00116984pilonHSYRG00155 (A0A6A2XUE6), F3Y22_tig00113721pilonHSYRG00094 (A0A6A2XUH5), F3Y22_tig00111769pilonHSYRG00164 (A0A6A2XVG8), F3Y22_tig00111769pilonHSYRG00379 (A0A6A2XVT9), F3Y22_tig00111393pilonHSYRG00051 (A0A6A2XVY1), F3Y22_tig00111392pilonHSYRG00061 (A0A6A2XW50), F3Y22_tig00116971pilonHSYRG00421 (A0A6A2XW64), F3Y22_tig00111769pilonHSYRG00650 (A0A6A2XW72), F3Y22_tig00113124pilonHSYRG00017 (A0A6A2XWL3), F3Y22_tig00113124pilonHSYRG00257 (A0A6A2XWT7), F3Y22_tig00116965pilonHSYRG00631 (A0A6A2XXC5), F3Y22_tig00111708pilonHSYRG00397 (A0A6A2XXP7), F3Y22_tig00112864pilonHSYRG00039 (A0A6A2XYL5), F3Y22_tig00112856pilonHSYRG00050 (A0A6A2XZ40), F3Y22_tig00111641pilonHSYRG00007 (A0A6A2XZ53), F3Y22_tig00112852pilonHSYRG00101 (A0A6A2XZB1), F3Y22_tig00113716pilonHSYRG00002 (A0A6A2XZC7), F3Y22_tig00116951pilonHSYRG00329 (A0A6A2XZT8), F3Y22_tig00111795pilonHSYRG00014 (A0A6A2Y059), F3Y22_tig00112738pilonHSYRG00228 (A0A6A2Y079), F3Y22_tig00113156pilonHSYRG00097 (A0A6A2Y084), F3Y22_tig00116944pilonHSYRG00096 (A0A6A2Y0G5), F3Y22_tig00112285pilonHSYRG00273 (A0A6A2Y0R6), F3Y22_tig00113725pilonHSYRG00774 (A0A6A2Y1D9), F3Y22_tig00112614pilonHSYRG00092 (A0A6A2Y1G7), F3Y22_tig00112528pilonHSYRG00050 (A0A6A2Y212), F3Y22_tig00113719pilonHSYRG00217 (A0A6A2Y2I3), F3Y22_tig00113338pilonHSYRG00055 (A0A6A2Y2S0), F3Y22_tig00112801pilonHSYRG00015 (A0A6A2Y2V9), F3Y22_tig00111708pilonHSYRG00290 (A0A6A2Y2Z2), F3Y22_tig00112206pilonHSYRG00172 (A0A6A2Y381), F3Y22_tig00112491pilonHSYRG00058 (A0A6A2Y3F0), F3Y22_tig00111689pilonHSYRG00015 (A0A6A2Y3H4), F3Y22_tig00112925pilonHSYRG00074 (A0A6A2Y4Q8), F3Y22_tig00112864pilonHSYRG00089 (A0A6A2Y540), F3Y22_tig00112809pilonHSYRG00002 (A0A6A2Y5S0), F3Y22_tig00111584pilonHSYRG00161 (A0A6A2Y5U6), F3Y22_tig00111941pilonHSYRG00075 (A0A6A2Y636), F3Y22_tig00112746pilonHSYRG00018 (A0A6A2Y6A4), F3Y22_tig00111582pilonHSYRG01422 (A0A6A2Y6C7), F3Y22_tig00112293pilonHSYRG00262 (A0A6A2Y6J2), F3Y22_tig00111392pilonHSYRG00345 (A0A6A2Y6P9), F3Y22_tig00111877pilonHSYRG00442 (A0A6A2Y6Q4), F3Y22_tig00112249pilonHSYRG00370 (A0A6A2Y7P1), F3Y22_tig00112523pilonHSYRG00198 (A0A6A2Y889), F3Y22_tig00112206pilonHSYRG00179 (A0A6A2Y8M3), F3Y22_tig00112343pilonHSYRG00046 (A0A6A2Y9D8), F3Y22_tig00112343pilonHSYRG00172 (A0A6A2Y9H0), F3Y22_tig00111402pilonHSYRG00466 (A0A6A2Y9I1), F3Y22_tig00112470pilonHSYRG00019 (A0A6A2Y9P8), F3Y22_tig00112411pilonHSYRG00132 (A0A6A2YA67), F3Y22_tig00112411pilonHSYRG00213 (A0A6A2YA81), F3Y22_tig00111398pilonHSYRG00016 (A0A6A2YAF2), F3Y22_tig00111947pilonHSYRG00017 (A0A6A2YAL1), F3Y22_tig00112383pilonHSYRG00531 (A0A6A2YAL3), F3Y22_tig00111393pilonHSYRG00027 (A0A6A2YAZ0), F3Y22_tig00112350pilonHSYRG00056 (A0A6A2YB02), F3Y22_tig00111393pilonHSYRG00118 (A0A6A2YB22), F3Y22_tig00112225pilonHSYRG00074 (A0A6A2YBA3), F3Y22_tig00112206pilonHSYRG00266 (A0A6A2YBS0), F3Y22_tig00111843pilonHSYRG00070 (A0A6A2YBT6), F3Y22_tig00112289pilonHSYRG00205 (A0A6A2YBT8), F3Y22_tig00112249pilonHSYRG00007 (A0A6A2YCC1), F3Y22_tig00112123pilonHSYRG00004 (A0A6A2YCC5), F3Y22_tig00112114pilonHSYRG00027 (A0A6A2YCE0), F3Y22_tig00112249pilonHSYRG00131 (A0A6A2YCE2), F3Y22_tig00111833pilonHSYRG00006 (A0A6A2YCG0), F3Y22_tig00111783pilonHSYRG00496 (A0A6A2YD44), F3Y22_tig00112114pilonHSYRG00021 (A0A6A2YDW2), F3Y22_tig00111769pilonHSYRG00555 (A0A6A2YDZ1), F3Y22_tig00111834pilonHSYRG00120 (A0A6A2YEK5), F3Y22_tig00111947pilonHSYRG00006 (A0A6A2YEP0), F3Y22_tig00111715pilonHSYRG00143 (A0A6A2YEV7), F3Y22_tig00111941pilonHSYRG00071 (A0A6A2YEW3), F3Y22_tig00111708pilonHSYRG00218 (A0A6A2YEY8), F3Y22_tig00111769pilonHSYRG00255 (A0A6A2YFX3), F3Y22_tig00111402pilonHSYRG00456 (A0A6A2YGF6), F3Y22_tig00111402pilonHSYRG00670 (A0A6A2YGK6), F3Y22_tig00111792pilonHSYRG00090 (A0A6A2YGM2), F3Y22_tig00111708pilonHSYRG00026 (A0A6A2YI57), F3Y22_tig00111427pilonHSYRG00108 (A0A6A2YIJ2), F3Y22_tig00111644pilonHSYRG00178 (A0A6A2YIY5), F3Y22_tig00111582pilonHSYRG01043 (A0A6A2YJR2), F3Y22_tig00111495pilonHSYRG00007 (A0A6A2YJS0), F3Y22_tig00111398pilonHSYRG00362 (A0A6A2YJV8), F3Y22_tig00111430pilonHSYRG00007 (A0A6A2YKS2), F3Y22_tig00111402pilonHSYRG01321 (A0A6A2YKT9), F3Y22_tig00111398pilonHSYRG00119 (A0A6A2YKX4), F3Y22_tig00111402pilonHSYRG01231 (A0A6A2YLD0), F3Y22_tig00111392pilonHSYRG00573 (A0A6A2YLS9), F3Y22_tig00111392pilonHSYRG00592 (A0A6A2YLT6), F3Y22_tig00111392pilonHSYRG00728 (A0A6A2YM06), F3Y22_tig00111390pilonHSYRG00027 (A0A6A2YM38), F3Y22_tig00111377pilonHSYRG00032 (A0A6A2YMM8), F3Y22_tig00111377pilonHSYRG00068 (A0A6A2YMP3), F3Y22_tig00111372pilonHSYRG00230 (A0A6A2YN00), F3Y22_tig00111366pilonHSYRG00118 (A0A6A2YN86), F3Y22_tig00111356pilonHSYRG00166 (A0A6A2YNU6), F3Y22_tig00111342pilonHSYRG00113 (A0A6A2YP31), F3Y22_tig00111338pilonHSYRG00310 (A0A6A2YPG0), F3Y22_tig00111330pilonHSYRG01026 (A0A6A2YQ89), F3Y22_tig00111309pilonHSYRG00036 (A0A6A2YQQ6), F3Y22_tig00111309pilonHSYRG00187 (A0A6A2YR53), F3Y22_tig00111303pilonHSYRG00080 (A0A6A2YR93), F3Y22_tig00111298pilonHSYRG00021 (A0A6A2YR98), F3Y22_tig00111273pilonHSYRG00173 (A0A6A2YRW4), F3Y22_tig00111273pilonHSYRG00399 (A0A6A2YSI2), F3Y22_tig00111238pilonHSYRG00189 (A0A6A2YSU4), F3Y22_tig00111238pilonHSYRG00394 (A0A6A2YTG2), F3Y22_tig00111238pilonHSYRG00112 (A0A6A2YTY4), F3Y22_tig00111220pilonHSYRG00005 (A0A6A2YUL8), F3Y22_tig00111215pilonHSYRG00063 (A0A6A2YUM0), F3Y22_tig00111213pilonHSYRG00327 (A0A6A2YV14), F3Y22_tig00111213pilonHSYRG00600 (A0A6A2YV23), F3Y22_tig00111208pilonHSYRG00193 (A0A6A2YVK7), F3Y22_tig00111199pilonHSYRG00120 (A0A6A2YVU7), F3Y22_tig00111166pilonHSYRG00082 (A0A6A2YWB0), F3Y22_tig00111210pilonHSYRG00092 (A0A6A2YWC4), F3Y22_tig00111167pilonHSYRG00007 (A0A6A2YWI3), F3Y22_tig00111166pilonHSYRG00260 (A0A6A2YWI8), F3Y22_tig00111166pilonHSYRG00301 (A0A6A2YWM6), F3Y22_tig00111208pilonHSYRG00259 (A0A6A2YWP8), F3Y22_tig00111208pilonHSYRG00314 (A0A6A2YWR8), F3Y22_tig00111166pilonHSYRG00251 (A0A6A2YWU0), F3Y22_tig00111160pilonHSYRG00011 (A0A6A2YX65), F3Y22_tig00111105pilonHSYRG00509 (A0A6A2YYY4), F3Y22_tig00111105pilonHSYRG00582 (A0A6A2YZ31), F3Y22_tig00111105pilonHSYRG00062 (A0A6A2YZ44), F3Y22_tig00111105pilonHSYRG00801 (A0A6A2YZC4), F3Y22_tig00111099pilonHSYRG00043 (A0A6A2Z017), F3Y22_tig00111099pilonHSYRG00236 (A0A6A2Z0D2), F3Y22_tig00111105pilonHSYRG00877 (A0A6A2Z0K3), F3Y22_tig00111097pilonHSYRG00077 (A0A6A2Z0S2), F3Y22_tig00111105pilonHSYRG00289 (A0A6A2Z0V0), F3Y22_tig00111105pilonHSYRG00464 (A0A6A2Z142), F3Y22_tig00111099pilonHSYRG00158 (A0A6A2Z1G9), F3Y22_tig00111101pilonHSYRG00061 (A0A6A2Z1T2), F3Y22_tig00111095pilonHSYRG00846 (A0A6A2Z1W8), F3Y22_tig00111088pilonHSYRG00031 (A0A6A2Z1X8), F3Y22_tig00111092pilonHSYRG00082 (A0A6A2Z251), F3Y22_tig00111096pilonHSYRG00031 (A0A6A2Z263), F3Y22_tig00111088pilonHSYRG00438 (A0A6A2Z292), F3Y22_tig00111095pilonHSYRG00748 (A0A6A2Z2B9), F3Y22_tig00111085pilonHSYRG00012 (A0A6A2Z2C0), F3Y22_tig00111088pilonHSYRG00393 (A0A6A2Z2E7), F3Y22_tig00111088pilonHSYRG00299 (A0A6A2Z2P6), F3Y22_tig00111097pilonHSYRG00004 (A0A6A2Z2Z7), F3Y22_tig00111061pilonHSYRG00112 (A0A6A2Z3B9), F3Y22_tig00111069pilonHSYRG00068 (A0A6A2Z3L4), F3Y22_tig00111059pilonHSYRG00144 (A0A6A2Z3Q7), F3Y22_tig00111071pilonHSYRG00026 (A0A6A2Z3T9), F3Y22_tig00111061pilonHSYRG00033 (A0A6A2Z3Z2), F3Y22_tig00111059pilonHSYRG00206 (A0A6A2Z493), F3Y22_tig00111027pilonHSYRG00311 (A0A6A2Z4E7), F3Y22_tig00111059pilonHSYRG00123 (A0A6A2Z4F8), F3Y22_tig00111088pilonHSYRG00311 (A0A6A2Z4I2), F3Y22_tig00111036pilonHSYRG00040 (A0A6A2Z4M4), F3Y22_tig00111088pilonHSYRG00406 (A0A6A2Z4N5), F3Y22_tig00111084pilonHSYRG00020 (A0A6A2Z4V3), F3Y22_tig00111053pilonHSYRG00024 (A0A6A2Z4V5), F3Y22_tig00111027pilonHSYRG00159 (A0A6A2Z5F5), F3Y22_tig00111023pilonHSYRG00003 (A0A6A2Z668), F3Y22_tig00111008pilonHSYRG00007 (A0A6A2Z6S3), F3Y22_tig00111022pilonHSYRG00508 (A0A6A2Z6V8), F3Y22_tig00111022pilonHSYRG00725 (A0A6A2Z796), F3Y22_tig00111008pilonHSYRG00321 (A0A6A2Z7A9), F3Y22_tig00111014pilonHSYRG00031 (A0A6A2Z7T9), F3Y22_tig00111005pilonHSYRG00070 (A0A6A2Z7V4), F3Y22_tig00111022pilonHSYRG00260 (A0A6A2Z7W6), F3Y22_tig00111022pilonHSYRG00439 (A0A6A2Z830), F3Y22_tig00111005pilonHSYRG00033 (A0A6A2Z8J7), F3Y22_tig00111005pilonHSYRG00007 (A0A6A2Z8S8), F3Y22_tig00111013pilonHSYRG00138 (A0A6A2Z8X4), F3Y22_tig00110984pilonHSYRG00052 (A0A6A2Z928), F3Y22_tig00111008pilonHSYRG00200 (A0A6A2Z9K5), F3Y22_tig00111008pilonHSYRG00273 (A0A6A2Z9R0), F3Y22_tig00110983pilonHSYRG00005 (A0A6A2ZA01), F3Y22_tig00110954pilonHSYRG00205 (A0A6A2ZA57), F3Y22_tig00111005pilonHSYRG00096 (A0A6A2ZA60), F3Y22_tig00110954pilonHSYRG00040 (A0A6A2ZA61), F3Y22_tig00110951pilonHSYRG00025 (A0A6A2ZAD0), F3Y22_tig00110984pilonHSYRG00164 (A0A6A2ZAF3), F3Y22_tig00110962pilonHSYRG00035 (A0A6A2ZAP0), F3Y22_tig00110954pilonHSYRG00057 (A0A6A2ZB48), F3Y22_tig00110949pilonHSYRG00032 (A0A6A2ZBF3), F3Y22_tig00110984pilonHSYRG00004 (A0A6A2ZBQ0), F3Y22_tig00110940pilonHSYRG00073 (A0A6A2ZBQ5), F3Y22_tig00110940pilonHSYRG00093 (A0A6A2ZBR3), F3Y22_tig00110983pilonHSYRG00018 (A0A6A2ZBW7), F3Y22_tig00110984pilonHSYRG00163 (A0A6A2ZBX1), F3Y22_tig00110937pilonHSYRG00072 (A0A6A2ZC01), F3Y22_tig00110962pilonHSYRG00009 (A0A6A2ZC62), F3Y22_tig00110962pilonHSYRG00033 (A0A6A2ZC74), F3Y22_tig00110933pilonHSYRG00152 (A0A6A2ZCD6), F3Y22_tig00110940pilonHSYRG00098 (A0A6A2ZCH3), F3Y22_tig00110931pilonHSYRG00128 (A0A6A2ZCS7), F3Y22_tig00110933pilonHSYRG00183 (A0A6A2ZD00), F3Y22_tig00110930pilonHSYRG00060 (A0A6A2ZD70), F3Y22_tig00110930pilonHSYRG00058 (A0A6A2ZE55), F3Y22_tig00110930pilonHSYRG00091 (A0A6A2ZE77), F3Y22_tig00110904pilonHSYRG00005 (A0A6A2ZEU5), F3Y22_tig00110893pilonHSYRG00030 (A0A6A2ZF15), F3Y22_tig00110895pilonHSYRG00009 (A0A6A2ZF59), F3Y22_tig00110893pilonHSYRG00356 (A0A6A2ZFB8), F3Y22_tig00110895pilonHSYRG00218 (A0A6A2ZFP4), F3Y22_tig00110893pilonHSYRG00699 (A0A6A2ZFU1), F3Y22_tig00110893pilonHSYRG00610 (A0A6A2ZG42), F3Y22_tig00110893pilonHSYRG00028 (A0A6A2ZG86), F3Y22_tig00110893pilonHSYRG00717 (A0A6A2ZGA5), F3Y22_tig00110893pilonHSYRG00421 (A0A6A2ZGA8), F3Y22_tig00110927pilonHSYRG00022 (A0A6A2ZGH5), F3Y22_tig00110893pilonHSYRG01109 (A0A6A2ZGI0), F3Y22_tig00110927pilonHSYRG00067 (A0A6A2ZGI2), F3Y22_tig00110912pilonHSYRG00206 (A0A6A2ZGT6), F3Y22_tig00110893pilonHSYRG01350 (A0A6A2ZH42), F3Y22_tig00110893pilonHSYRG00754 (A0A6A2ZH57), F3Y22_tig00110893pilonHSYRG00701 (A0A6A2ZH64), F3Y22_tig00110890pilonHSYRG01329 (A0A6A2ZHQ9), F3Y22_tig00110890pilonHSYRG00364 (A0A6A2ZI61), F3Y22_tig00110893pilonHSYRG00281 (A0A6A2ZI99), F3Y22_tig00110879pilonHSYRG00065 (A0A6A2ZID5), F3Y22_tig00110890pilonHSYRG00101 (A0A6A2ZIQ6), F3Y22_tig00110893pilonHSYRG00990 (A0A6A2ZIR2), F3Y22_tig00110865pilonHSYRG00264 (A0A6A2ZJ16), F3Y22_tig00110893pilonHSYRG00832 (A0A6A2ZJ33), F3Y22_tig00110889pilonHSYRG00024 (A0A6A2ZJ34), F3Y22_tig00110882pilonHSYRG00108 (A0A6A2ZJ43), F3Y22_tig00110890pilonHSYRG00096 (A0A6A2ZJU7), F3Y22_tig00110840pilonHSYRG00222 (A0A6A2ZK14), F3Y22_tig00110858pilonHSYRG00112 (A0A6A2ZKE1)
